Malonyl-CoA biosynthesis in Pelecanoides urinatrix

Class: Lipid metabolism. Proteins placed by automatic annotation (unreviewed entries).

Other members. Genes: Acac (PELURI_R07551, A0A7L3C676)
